Lipopolysaccharide biosynthesis in Teichococcus oryzae

Class: Bacterial outer membrane biogenesis. Proteins placed by automatic annotation (unreviewed entries).

Member: 3-deoxy-8-phosphooctulonate synthase (EC 2.5.1.55). Genes: kdsA (F0Q34_17310, A0A5B2TBN3)
  D-arabinose 5-phosphate + phosphoenolpyruvate + H2O = 3-deoxy-alpha-D-manno-2-octulosonate-8-phosphate + phosphate [RHEA:14053]
